5-phospho-alpha-D-ribose 1-diphosphate biosynthesis in Dictyobacter aurantiacus

Class: Metabolic intermediate biosynthesis. Proteins placed by automatic annotation (unreviewed entries).

Sub-pathway: 5-phospho-alpha-D-ribose 1-diphosphate from D-ribose 5-phosphate (route I)
Step 1 of 1: ribose-phosphate diphosphokinase (EC 2.7.6.1). Genes: prs (KDAU_24740, A0A401ZE56)
  D-ribose 5-phosphate + ATP = 5-phospho-alpha-D-ribose 1-diphosphate + AMP + H(+) [RHEA:15609]

Not placed at a step:
Member: phosphopentomutase (EC 5.4.2.7). Genes: deoB (KDAU_05440, A0A401Z8N9)
  alpha-D-ribose 1-phosphate = D-ribose 5-phosphate [RHEA:18793]
  2-deoxy-alpha-D-ribose 1-phosphate = 2-deoxy-D-ribose 5-phosphate [RHEA:27658]
